1,6-anhydro-N-acetylmuramate degradation in Amycolatopsis alkalitolerans

Class: Amino-sugar metabolism. Proteins placed by automatic annotation (unreviewed entries).

Member: anhydro-N-acetylmuramic acid kinase (EC 2.7.1.170). Genes: anmK (FG385_24955, A0A5C4LWC5)
  1,6-anhydro-N-acetyl-beta-muramate + ATP + H2O = N-acetyl-D-muramate 6-phosphate + ADP + H(+) [RHEA:24952]
